Pyrimidine salvage in Desulfurococcus amylolyticus 1221n

Genome GCF_000020905.1 (Crenarchaeota); 5 of 11 orthologous groups present.

- Cdd, Cytidine deaminase (COG0295; EC 3.5.4.5): DKAM_RS02895 (WP_012608275.1, 133 aa)
  (1) cytidine + H2O + H(+) = uridine + NH4(+). (2) 2'-deoxycytidine + H2O + H(+) = 2'-deoxyuridine + NH4(+)
- SsnA, Cytosine deaminase (COG0402; EC 3.5.4.1): DKAM_RS00050 (WP_042666909.1, 464 aa), DKAM_RS01165 (WP_232216721.1, 469 aa)
  cytosine + H2O + H(+) = uracil + NH4(+)
- Upp, Uracil phosphoribosyltransferase (COG0035; EC 2.4.2.9): DKAM_RS03415 (WP_048058838.1, 230 aa), DKAM_RS03920 (WP_012608497.1, 221 aa)
  UMP + diphosphate = 5-phospho-alpha-D-ribose 1-diphosphate + uracil
- DeoA, Thymidine phosphorylase (COG0213; EC 2.4.2.4): DKAM_RS00755 (WP_012607829.1, 509 aa)
  thymidine + phosphate = 2-deoxy-alpha-D-ribose 1-phosphate + thymine
- Udp, Uridine phosphorylase (COG2820; EC 2.4.2.3): DKAM_RS03790 (WP_012608470.1, 240 aa), DKAM_RS03960 (WP_012608505.1, 284 aa)
  uridine + phosphate = alpha-D-ribose 1-phosphate + uracil
Not found in this genome: PyrR (COG2065), Udk (COG0572), NrdB (COG0208), NrdA (COG0209), Tdk (COG1435), URH1 (COG1957)
